MapMan bin: Vesicle trafficking > ER export trafficking > Coat protein II (COPII) coatomer machinery > coat protein complex
Species: Prasinoderma coloniale
Database: MapMan bin assignment (PLAZA 5.0)
Identifier: 22.1.1.1
Parent bin: Vesicle trafficking > ER export trafficking > Coat protein II (COPII) coatomer machinery
Child terms with annotated genes: Vesicle trafficking > ER export trafficking > Coat protein II (COPII) coatomer machinery > coat protein complex > scaffolding component Sec13 (1); Vesicle trafficking > ER export trafficking > Coat protein II (COPII) coatomer machinery > coat protein complex > scaffolding component Sec31 (1); Vesicle trafficking > ER export trafficking > Coat protein II (COPII) coatomer machinery > coat protein complex > Sec23/24 cargo adaptor subcomplex (3)

Vesicle trafficking > ER export trafficking > Coat protein II (COPII) coatomer machinery > coat protein complex > scaffolding component Sec13 (1):
- PRCOL_00003916

Vesicle trafficking > ER export trafficking > Coat protein II (COPII) coatomer machinery > coat protein complex > scaffolding component Sec31 (1):
- PRCOL_00000726

Vesicle trafficking > ER export trafficking > Coat protein II (COPII) coatomer machinery > coat protein complex > Sec23/24 cargo adaptor subcomplex (3):
PRCOL_00001677, PRCOL_00001802, PRCOL_00003392
